Organism: Mucilaginibacter gossypii. Proteins placed by automatic annotation (unreviewed entries).

Member: 3-hydroxyacyl-CoA dehydrogenase (EC 1.1.1.35). Genes: SAMN05192573_102405 (A0A1G7RZ09)
  a (3S)-3-hydroxyacyl-CoA + NAD(+) = a 3-oxoacyl-CoA + NADH + H(+) [RHEA:22432]

Pathway: fatty acid beta-oxidation (lipid metabolism) in Mucilaginibacter gossypii.
